L-alanine degradation via transaminase pathway in Leishmania tarentolae

Class: Amino-acid degradation. Proteins placed by automatic annotation (unreviewed entries).

Other members. Genes: LtaPh_1206500 (A0A640KH25)
